Organism: Anacardium occidentale
Source: CashewCyc enzyme list, placed on PMN pathways by enzyme name (computationally predicted pathway/genome database)

Reactions in order:
1. UDP-α-D-glucose + cyanidin-3-O-β-D-glucoside => cyanidin 3-O-sophoroside + UDP (EC 2.4.1)
   enzyme: anthocyanidin 3-O-glucoside 2''-O-glucosyltransferase, encoded by Anaoc.0020s0540, Anaoc.0007s1258, Anaoc.0007s1255, Anaoc.1549s0003, Anaoc.1549s0006
2. UDP-α-D-glucose + pelargonidin-3-O-β-D-glucoside => pelargonidin 3-O-sophoroside + UDP + H+ (EC 2.4.1.-)
   enzyme: anthocyanidin 3-O-glucoside 2''-O-glucosyltransferase, encoded by Anaoc.0020s0540, Anaoc.0007s1258, Anaoc.0007s1255, Anaoc.1549s0003, Anaoc.1549s0006
3. UDP-α-D-glucose + delphinidin-3-O-β-D-glucoside => delphinidin 3-O-sophoroside + UDP (EC 2.4.1.-)
   enzyme: anthocyanidin 3-O-glucoside 2''-O-glucosyltransferase, encoded by Anaoc.0020s0540, Anaoc.0007s1258, Anaoc.0007s1255, Anaoc.1549s0003, Anaoc.1549s0006

Genes (5): Anaoc.0020s0540, Anaoc.0007s1258, Anaoc.0007s1255, Anaoc.1549s0003, Anaoc.1549s0006

This is the pathway anthocyanidin sophoroside metabolism

Identifier: PWY-5286
Pathway class: Anthocyanin Biosynthesis; Metabolic Clusters
Linked pathways: delphinidin-3-O-β-D-glucoside -> anthocyanin biosynthesis (delphinidin 3-O-glucoside)
Expected taxonomic range: Magnoliopsida
Expected taxonomic range: Magnoliopsida
References: PMID 11557083, 15577190, 1367882, 7763602, 16045946, 7492373, 8722091, 12031427, 15842621, 11308352, 10227139, 11515552, 11421075, 14581624

Summary (from the reference record of this pathway):
General background: Diverse structures of anthocyanins significantly contribute to flower color, an important floricultural trait in ornamental plants. The 3-O-glucosylated anthocyanins represent the first stable molecules which are further decorated through glycosylation, acylation and methylation involved in fine adjustment and color variation and stabilization. Antocyanidins often occur as sophoroside, i.e. a diglucoside that consists of glucose attached to the 2''-O-position of the 3-O-glucose moiety of anthocyanidins. Such sophoroside, frequently acylated and methylated, are widely found in such plant families as Lamiacea [PMID 11557083], Convolvulaceae [PMID 15577190] [PMID 1367882] [PMID 7763602] [PMID 7492373] [PMID 16045946] and Ranunculacea [PMID 8722091] [PMID 12031427]. The anthocyanidin that confers the bright blue color to Ipomoea nil (a member of the Convolvulacea) is a sophoroside that forms a complex with several caffeoyl residues, known as Heavenly Blue Antocyanin (HBA). Reddish-brown flowers of dusky mutants of Ipomoea nil contain Wedding Bells Anthocyanin (WBA) representing the most favorite flower hue for Japanese floriculturists [PMID 15842621]. Anthocyanidin sophoroside and their derivatives have been demonstrated to exhibit a strong inhibition of maltase when subjected to an α-glucosidase (AGH) inhibitory assay. Acylation of the anthocyanidin sophoroside increased the inhibitory action substantially [PMID 11308352]. Acylation as a promoting agent has also been shown for the antimutagenicity effect against Salmonella typhimurium TA 98 caused by anthocyanidin sophoroside [PMID 10227139] [PMID 11515552]. Although anthocyanidin sophoroside and derivatives are induced by UV-B (290-320 nm) and act as protectants UV-A irradiation (320-400 nm) produces a down regulation of those anthocyanins implying complex interactions between UVA and UVB responses that remain to be addressed [PMID 11421075]. About the pathway: The crucial step in the formation of anthocyanidin sophoroside as precursors for HBA and WBA in Ipomoea is catalyzed by the anthocyanidin 3-O-glucoside 2-O''-glucosyltransferase (3GGT). The enzyme adds glucose to anthocyanidin 3-glucosides at the 2''-O-position of the glucose moiety forming the corresponding sophorosides. Although the enzyme accepts all three major anthocyanidin 3-O-glucoside, anthocyanidin 3,5-diglucoside are not suitable substrates for the 3GGT [PMID 15842621]. The reddish-brown hue of the flowers (WBA) in mutants of Ipomoea is based on pelargonidin- based anthocyanins whereas the blue flower color (HBA) in this plant has been synthesized from cyanidin-based anthocyanins. It has been found that all the mutants are deficient in a gene that encodes flavonoid 3'-hydroxylase (compare leucopelargonidin and leucocyanidin biosynthesis), involved in the earlier steps towards the biosynthesis of anthocyanins [PMID 14581624].
